Transport, mitochondrial membrane in Aspergillus oryzae
Subsystem of pAo_NRRL_35890 (panAsp-GEM), a genome-scale metabolic model of Aspergillus oryzae. It holds 56 reactions and 8 genes.

1. CO2 mitochondrial membrane transport
   CO2 [cytoplasm] ⇌ CO2 [mitochondrion]

2. H2O mitochondrial membrane transport
   H2O [cytoplasm] ⇌ H2O [mitochondrion]

3. O2 mitochondrial membrane transport
   oxygen [cytoplasm] ⇌ oxygen [mitochondrion]

4. Mitochondrial phosphate carrier
   phosphate [cytoplasm] ⇌ phosphate [mitochondrion]
   Genes: cluster_496 or cluster_5290 or cluster_6757

5. NH3 mitochondrial membrane transport
   NH3 [cytoplasm] ⇌ NH3 [mitochondrion]

6. Mitochondrial ornithine carrier
   L-ornithine [cytoplasm] ⇌ L-ornithine [mitochondrion]

7. Phosphatidate mitochondrial membrane transport
   phosphatidate [cytoplasm] → phosphatidate [mitochondrion]

8. Mitochondrial 2-Oxoisovalerate carrier
   (R)-3-methyl-2-oxobutanoate [cytoplasm] ⇌ (R)-3-methyl-2-oxobutanoate [mitochondrion]

9. Mitochondrial 2-Isopropylmalate carrier
   2-isopropylmalate [cytoplasm] ⇌ 2-isopropylmalate [mitochondrion]

10. Mitochondrial 2-keto-3-methyl-valerate carrier
   2-keto-3-methyl-valerate [cytoplasm] ⇌ 2-keto-3-methyl-valerate [mitochondrion]

11. Mitochondrial L-Threonine carrier
   L-threonine [mitochondrion] ⇌ L-threonine [cytoplasm]

12. 3-Carboxy-4-methyl-2-oxopentanoate mitochondrial membrane transport
   (2S)-2-isopropyl-3-oxosuccinate [mitochondrion] ⇌ (2S)-2-isopropyl-3-oxosuccinate [cytoplasm]

13. Carbamoyl phosphate mitochondrial membrane transport
   carbamoyl phosphate [mitochondrion] ⇌ carbamoyl phosphate [cytoplasm]

14. L-Kynurenine mitochondrial membrane transport
   L-kynurenine [mitochondrion] ⇌ L-kynurenine [cytoplasm]

15. 3-Hydroxykynurenine mitochondrial membrane transport
   3-hydroxykynurenine [mitochondrion] ⇌ 3-hydroxykynurenine [cytoplasm]

16. Dihydroorotate mitochondrial membrane transport
   (S)-dihydroorotate [mitochondrion] ⇌ (S)-dihydroorotate [cytoplasm]

17. Orotate mitochondrial membrane transport
   orotate [mitochondrion] ⇌ orotate [cytoplasm]

18. Tetrahydrofolate mitochondrial membrane transport
   tetrahydrofolate [cytoplasm] ⇌ tetrahydrofolate [mitochondrion]

19. Formyltetrahydrofolate mitochondrial membrane transport
   10-formyltetrahydrofolate [cytoplasm] ⇌ 10-formyltetrahydrofolate [mitochondrion]

20. 5,10-Methylenetetrahydrofolate mitochondrial membrane transport
   5,10-methylenetetrahydrofolate [cytoplasm] ⇌ 5,10-methylenetetrahydrofolate [mitochondrion]

21. 5,10-Methenyltetrahydrofolate mitochondrial membrane transport
   5,10-methenyltetrahydrofolate [mitochondrion] ⇌ 5,10-methenyltetrahydrofolate [cytoplasm]

22. Ethanol mitochondrial membrane transport
   ethanol [cytoplasm] ⇌ ethanol [mitochondrion]

23. Acetate mitochondrial membrane transport
   acetate [cytoplasm] ⇌ acetate [mitochondrion]

24. Acetaldehyde mitochondrial membrane transport
   acetaldehyde [cytoplasm] ⇌ acetaldehyde [mitochondrion]

25. Formate mitochondrial membrane transport
   formate [cytoplasm] ⇌ formate [mitochondrion]

26. Mitochondrial pyruvate carrier
   pyruvate [cytoplasm] → pyruvate [mitochondrion]

27. 2-oxoglutarate mitochondrial membrane transport
   2-oxoglutarate [mitochondrion] ⇌ 2-oxoglutarate [cytoplasm]

28. Fumarate mitochondrial membrane transport
   fumarate [mitochondrion] ⇌ fumarate [cytoplasm]

29. Isocitrate mitochondrial membrane transport
   isocitrate [mitochondrion] ⇌ isocitrate [cytoplasm]

30. Citrate transport protein
   citrate [cytoplasm] + isocitrate [mitochondrion] ⇌ isocitrate [cytoplasm] + citrate [mitochondrion]
   Genes: cluster_4168

31. Citrate/malate mitochondrial membrane transport
   (S)-malate [cytoplasm] + citrate [mitochondrion] → citrate [cytoplasm] + (S)-malate [mitochondrion]

32. Malate mitochondrial membrane transport
   (S)-malate [mitochondrion] ⇌ (S)-malate [cytoplasm]

33. Isocitrate/malate mitochondrial membrane transport
   (S)-malate [cytoplasm] + isocitrate [mitochondrion] → isocitrate [cytoplasm] + (S)-malate [mitochondrion]

34. Dicarboxylate carrier
   (S)-malate [cytoplasm] + succinate [mitochondrion] ⇌ succinate [cytoplasm] + (S)-malate [mitochondrion]
   Genes: cluster_5364

35. Succinate mitochondrial membrane transport
   succinate [mitochondrion] ⇌ succinate [cytoplasm]

36. Succinate/fumarate antiporter
   succinate [cytoplasm] + fumarate [mitochondrion] → fumarate [cytoplasm] + succinate [mitochondrion]
   Genes: cluster_1516

37. Dicarboxylate carrier
   succinate [cytoplasm] + phosphate [mitochondrion] → phosphate [cytoplasm] + succinate [mitochondrion]
   Genes: cluster_5364

38. Dicarboxylate carrier
   (S)-malate [cytoplasm] + phosphate [mitochondrion] ⇌ phosphate [cytoplasm] + (S)-malate [mitochondrion]
   Genes: cluster_5364

39. Citrate transport protein
   citrate [cytoplasm] + (S)-malate [mitochondrion] ⇌ (S)-malate [cytoplasm] + citrate [mitochondrion]
   Genes: cluster_4168

40. Citrate mitochondrial membrane transport
   citrate [mitochondrion] ⇌ citrate [cytoplasm]

41. Citrate transport protein
   citrate [cytoplasm] + phosphoenolpyruvate [mitochondrion] ⇌ phosphoenolpyruvate [cytoplasm] + citrate [mitochondrion]
   Genes: cluster_4168

42. Mitochondrial oxaloacetate carrier
   oxaloacetate [cytoplasm] ⇌ oxaloacetate [mitochondrion]
   Genes: cluster_10192

43. Glutamate carrier
   L-glutamate [cytoplasm] ⇌ L-glutamate [mitochondrion]

44. Mitochondrial ADP/ATP carrier proteins
   ADP [cytoplasm] + phosphate [cytoplasm] + ATP [mitochondrion] → ATP [cytoplasm] + ADP [mitochondrion] + phosphate [mitochondrion]
   Genes: cluster_13020

45. S-Adenosyl-L-methionine mitochondrial membrane transport
   S-adenosyl-L-methionine [cytoplasm] ⇌ S-adenosyl-L-methionine [mitochondrion]

46. S-Adenosyl-L-homocysteine mitochondrial membrane transport
   S-adenosyl-L-homocysteine [cytoplasm] ⇌ S-adenosyl-L-homocysteine [mitochondrion]

47. Glycine mitochondrial membrane transport
   glycine [mitochondrion] ⇌ glycine [cytoplasm]

48. Serine mitochondrial membrane transport
   L-serine [mitochondrion] ⇌ L-serine [cytoplasm]

49. Isoleucine mitochondrial membrane transport
   L-isoleucine [mitochondrion] ⇌ L-isoleucine [cytoplasm]

50. Valine mitochondrial membrane transport
   L-valine [mitochondrion] ⇌ L-valine [cytoplasm]

51. Leucine mitochondrial membrane transport
   L-leucine [mitochondrion] ⇌ L-leucine [cytoplasm]

52. Citrulline mitochondrial membrane transport
   L-citrulline [mitochondrion] ⇌ L-citrulline [cytoplasm]

53. FAD transport protein
   FAD [cytoplasm] + FMN [mitochondrion] → FMN [cytoplasm] + FAD [mitochondrion]

54. (S)-3-Hydroxy-3-methylglutaryl-CoA mitochondrial membrane transport
   (S)-3-hydroxy-3-methylglutaryl-CoA [cytoplasm] ⇌ (S)-3-hydroxy-3-methylglutaryl-CoA [mitochondrion]

55. Dihydrofolate mitochondrial membrane transport
   dihydrofolate [cytoplasm] ⇌ dihydrofolate [mitochondrion]

56. Propanoate mitochondria membrane transporter
   propionate [cytoplasm] ⇌ propionate [mitochondrion]

Genes: cluster_496, cluster_5290, cluster_6757, cluster_1516, cluster_10192, cluster_5364, cluster_4168, cluster_13020